# Monobactam biosynthesis - Streptomyces viridosporus
KEGG pathway svd00261
Organism: Streptomyces viridosporus (Prokaryotes > Bacteria > Actinomycetota > Streptomyces)
Derived from the reference map by orthology, which does not show that the pathway is active here.
Class: Metabolism > Biosynthesis of other secondary metabolites

Monobactams are beta-lactam antibiotics containing a monocyclic beta-lactam nucleus, which is structurally different from penicillin and cephalosporin core structures with another fused ring. This diagram shows biosynthesis of nocardicin A, a naturally occurring monobactam, via the pentapeptide formed by condensation of L-4-hydroxyphenylglycine (L-pHPG), L-arginine and L-serine. Other naturally occurring monobactams are also shown but the biosynthetic pathway is not yet fully characterized. Sulfazecin and other 3-aminomonobactamic acid derivatives are derived from serine or threonine, and tabtoxinine-beta-lactam is a phytotoxin. Aztreonam, a synthetic monobactam originally isolated as SQ 26,180 from Chromobacterium violaceum, is the first clinically used monobactam.

Reactions:
L-4-Hydroxyphenylglycine + L-Arginine + L-Serine => Nocardicin G. 5 ATP + 3 L-4-Hydroxyphenylglycine + L-Arginine + L-Serine + H2O <=> 5 AMP + 5 Diphosphate + Nocardicin G + L-4-Hydroxyphenylglycyl-L-arginine (R10880). Catalysed by MbtH protein: CP969_30045, CP969_33035, CP969_06360.
L-Aspartate => 4-Phospho-L-aspartate. ATP + L-Aspartate <=> ADP + 4-Phospho-L-aspartate (R00480, EC 2.7.2.4). Catalysed by aspartate kinase: CP969_21195.
Sulfate => Adenylyl sulfate. ATP + Sulfate <=> Diphosphate + Adenylyl sulfate (R00529, EC 2.7.7.4). Catalysed by sulfate adenylyltransferase subunit 1: CP969_29500; sulfate adenylyltransferase subunit 2: cysD (CP969_29505).
Pyruvate + L-Aspartate 4-semialdehyde => (2S,4S)-4-Hydroxy-2,3,4,5-tetrahydrodipicolinate. L-Aspartate 4-semialdehyde + Pyruvate <=> (2S,4S)-4-Hydroxy-2,3,4,5-tetrahydrodipicolinate + H2O (R10147, EC 4.3.3.7). Catalysed by 4-hydroxy-tetrahydrodipicolinate synthase: dapA (CP969_27590), CP969_30760, CP969_10500, dapA (CP969_10600).
(2S,4S)-4-Hydroxy-2,3,4,5-tetrahydrodipicolinate => 2,3,4,5-Tetrahydrodipicolinate. 2,3,4,5-Tetrahydrodipicolinate + NAD+ + H2O <=> (2S,4S)-4-Hydroxy-2,3,4,5-tetrahydrodipicolinate + NADH + H+ (R04198, EC 1.17.1.8). Catalysed by 4-hydroxy-tetrahydrodipicolinate reductase: CP969_27565.
(2S,4S)-4-Hydroxy-2,3,4,5-tetrahydrodipicolinate => 2,3,4,5-Tetrahydrodipicolinate. 2,3,4,5-Tetrahydrodipicolinate + NADP+ + H2O <=> (2S,4S)-4-Hydroxy-2,3,4,5-tetrahydrodipicolinate + NADPH + H+ (R04199, EC 1.17.1.8). Catalysed by 4-hydroxy-tetrahydrodipicolinate reductase: CP969_27565.
L-Tyrosine + 4-Hydroxyphenylglyoxylate => L-4-Hydroxyphenylglycine + 3-(4-Hydroxyphenyl)pyruvate. 4-Hydroxyphenylglyoxylate + L-Tyrosine <=> L-4-Hydroxyphenylglycine + 3-(4-Hydroxyphenyl)pyruvate (R06626, EC 2.6.1.103). Catalysed by (S)-3,5-dihydroxyphenylglycine transaminase: CP969_02975.

Other genes on the map:
CP969_14360: aspartate-semialdehyde dehydrogenase [K00133; EC 1.2.1.11]
CP969_21200: aspartate-semialdehyde dehydrogenase [K00133; EC 1.2.1.11]
